Gut microbiome atlas model msp_1948: Glutathione metabolism
Organism: Faecalicatena orotica (metagenomic species pangenome msp_1948)
4 reactions.
The model file names no subsystems; reactions are grouped by the subsystem or pathway that their identifiers have in BiGG, VMH, KEGG or MetaCyc, so a group may be only a fragment of its pathway.

- H2O + GSH <=> L-Glutamate + Cys-Gly in the cytosol. glutathione hydralase (periplasmic) (EC 2.3.2.2, 3.4.11.4), no gene assigned.
- H2O + Cys-Gly <=> Glycine + L-Cysteine in the cytosol. membrane alanyl aminopeptidase (EC 3.4.11.2, 3.4.11.1, 3.4.11.23, 3.4.13.3), no gene assigned.
- Acetyl-CoA + R-S-Alanine => CoA + Mercapturic acid in the cytosol. Acetyl-CoA:S-substituted L-cysteine N-acetyltransferase (EC 2.3.1.80), no gene assigned.
- S-Adenosylmethioninamine + Cadaverine => H+ + 5-Methylthioadenosine + Aminopropylcadaverine in the cytosol. S-adenosylmethioninamine:cadaverine 3-aminopropyltransferase (EC 2.5.1.16), no gene assigned.